Phosphotransferase system (PTS) - Haemophilus parahaemolyticus
KEGG pathway hpaa02060
Organism: Haemophilus parahaemolyticus (Prokaryotes > Bacteria > other Gammaproteobacteria > Haemophilus)
Genes are placed on KEGG's reference pathway by orthology. The organism may not use every step.
Class: Environmental Information Processing > Membrane transport

The phosphoenolpyruvate (PEP)-dependent phosphotransferase system (PTS) is a major mechanism used by bacteria for uptake of carbohydrates, particularly hexoses, hexitols, and disaccharides, where the source of energy is from PEP. The PTS consists of two general components, enzyme I (EI) and histidine phosphocarrier protein (HPr), and of membrane-bound sugar specific permeases (enzymes II). Each enzyme II (EII) complex consists of one or two hydrophobic integral membrane domains (domains C and D) and two hydrophilic domains (domains A and B). EII complexes may exist as distinct proteins or as a single multidomain protein. The PTS catalyzes the uptake of carbohydrates and their conversion into their respective phosphoesters during transport. There are four successive phosphoryl transfers in the PTS. Initial autophosphorylation of EI, using PEP as a substrate, is followed by transfer of the phosphoryl group from EI to HPr. EIIA catalyzes the self-phosphoryl transfer from HPr after which the phosphoryl group is transferred to histidine or cysteine residues of EIIB. The sugar is transported through the membrane-bound EIIC and is phosphorylated by the appropriate sugar-specific EIIB.

Interactions and regulation (reference wiring, genes placed by orthology):
- ptsI activates E5Q53_03505 [ptsH] by phosphorylation.
- E5Q53_03505 [ptsH] activates the complex of E5Q53_03515 [crr] + E5Q53_08970 [ptsG], E5Q53_09125 [nagE], E5Q53_03515 [crr], E5Q53_03700 [scrA] and the complex of E5Q53_05860 [ulaC] + E5Q53_05855 [ulaB] by phosphorylation.
- The complex of E5Q53_03515 [crr] + E5Q53_08970 [ptsG] is linked to D-Glucose 6-phosphate (relation type not given).
- E5Q53_09125 [nagE] is linked to N-Acetyl-D-glucosamine 6-phosphate (relation type not given).
- E5Q53_03515 [crr] is linked to Maltose 6'-phosphate/D-Glucose 6-phosphate (relation type not given).
- E5Q53_03700 [scrA] is linked to Sucrose 6-phosphate (relation type not given).
- E5Q53_03515 [crr] is linked to Arbutin 6-phosphate/Salicin 6-phosphate/6-Phospho-beta-D-glucosyl-(1,4)-D-glucose (relation type not given).
- E5Q53_03515 [crr] is linked to N-Acetylmuramic acid 6-phosphate (relation type not given).
- E5Q53_03515 [crr] is linked to alpha,alpha'-Trehalose 6-phosphate (relation type not given).
- The complex of E5Q53_05860 [ulaC] + E5Q53_05855 [ulaB] is linked to L-Ascorbate 6-phosphate (relation type not given).
- ptsI activates E5Q53_08005 [fruB]/E5Q53_03505 [ptsH] by phosphorylation.
- E5Q53_08005 [fruB]/E5Q53_03505 [ptsH] activates E5Q53_08015 [fruA] by phosphorylation.
- D-Glucose is linked to the complex of E5Q53_03515 [crr] + E5Q53_08970 [ptsG] (relation type not given).
- fruK is linked to beta-D-Fructose 1,6-bisphosphate (relation type not given).
- N-Acetyl-D-glucosamine is linked to E5Q53_09125 [nagE] (relation type not given).
- Maltose/D-Glucose is linked to E5Q53_03515 [crr] (relation type not given).
- Sucrose is linked to E5Q53_03700 [scrA] (relation type not given).
- Arbutin/Salicin/Cellobiose is linked to E5Q53_03515 [crr] (relation type not given).
- Nitrogen is linked to E5Q53_02420 [ptsN] (relation type not given).
- alpha,alpha-Trehalose is linked to E5Q53_03515 [crr] (relation type not given).
- N-Acetylmuramate is linked to E5Q53_03515 [crr] (relation type not given).
- Ascorbate is linked to the complex of E5Q53_05860 [ulaC] + E5Q53_05855 [ulaB] (relation type not given).

Genes:
- ptsI (E5Q53_03510): phosphoenolpyruvate-protein phosphotransferase PtsI [K08483; EC 2.7.3.9]
- E5Q53_03505: HPr family phosphocarrier protein [K02784]
- E5Q53_03515: PTS glucose transporter subunit IIA [K02777; EC 2.7.1.-]
- E5Q53_08970: PTS glucose transporter subunit IIB [K02779; EC 2.7.1.199]
- E5Q53_09125: PTS glucose transporter subunit IIBC [K02804; EC 2.7.1.193]
- E5Q53_10155: PTS transporter subunit IICB [K20108; EC 2.7.1.208]
- E5Q53_03700: PTS maltose transporter subunit IIBC [K02810; EC 2.7.1.211]
- E5Q53_05860: PTS ascorbate-specific transporter subunit IIA [K02821; EC 2.7.1.194]
- E5Q53_05855: PTS ascorbate-specific subunit IIBC [K02822; EC 2.7.1.194]
- E5Q53_08005: HPr family phosphocarrier protein [K11183; EC 2.7.1.202]
- E5Q53_08015: PTS fructose transporter subunit EIIBC [K02770; EC 2.7.1.202]
- fruK (E5Q53_08010): 1-phosphofructokinase [K00882; EC 2.7.1.56]
- E5Q53_02420: PTS sugar transporter subunit IIA [K02806; EC 2.7.1.-]
